MapMan bin: Lipid metabolism > lipid degradation > fatty acid degradation > peroxisomal long-chain acyl-CoA synthetase (LACS6/7)
Species: Vaccinium macrocarpon
Database: MapMan bin assignment (PLAZA 5.0)
Identifier: 5.7.3.1
Parent bin: Lipid metabolism > lipid degradation > fatty acid degradation

Genes assigned to this bin (1):
- vmacro05016
